Path2Models BMID000000140930: Lysine degradation
Organism: Volvox carteri f. nagariensis
10 reactions and 14 genes.
The model assigns no subsystems; reactions are grouped by the KEGG pathway of their KEGG reaction, so a group may be only a fragment of its pathway. Arrows are two-way because the pipeline did not curate directions.

1. (S)-3-Hydroxybutanoyl-CoA hydro-lyase (MNXR1863_i), EC 4.2.1.-, 4.2.1.116, 4.2.1.17, 4.2.1.55
   H2O + crotonoyl-CoA(4-) <-> (S)-3-hydroxybutanoyl-CoA(4-)  (intracellular)
   Genes: VOLCADRAFT_74021

2. (S)-3-Hydroxybutanoyl-CoA:NAD+ oxidoreductase (MNXR2899_i), EC 1.1.1.157, 1.1.1.211, 1.1.1.35
   H(+) + NADH(2-) + acetoacetyl-CoA(4-) <-> (S)-3-hydroxybutanoyl-CoA(4-) + NAD(+)  (intracellular)
   Genes: VOLCADRAFT_74021

3. 4-Trimethylammoniobutanal:NAD+ 1-oxidoreductase (MNXR6959_i), EC 1.2.1.3, 1.2.1.47
   H2O + NAD(+) + 4-trimethylammoniobutanal <-> 2 H(+) + NADH(2-) + 4-(trimethylammonio)butanoate  (intracellular)
   Genes: VOLCADRAFT_73567

4. Butanoyl-CoA:(acceptor) 2,3-oxidoreductase (MNXR410_i), EC 1.3.1.44, 1.3.8.1, 1.3.99.2
   H(+) + NADH(2-) + crotonoyl-CoA(4-) <-> butanoyl-CoA + NAD(+)  (intracellular)
   Genes: VOLCADRAFT_104659 or VOLCADRAFT_58804 or VOLCADRAFT_92640 or VOLCADRAFT_93927 or VOLCADRAFT_93964

5. Acetyl-CoA:acetyl-CoA C-acetyltransferase (MNXR341_i), EC 2.3.1.16, 2.3.1.9
   CoA + acetoacetyl-CoA(4-) <-> 2 acetyl-CoA(4-)  (intracellular)
   Genes: VOLCADRAFT_75176 or VOLCADRAFT_84837

6. S-adenosyl-L-methionine:cytochrome-c-L-lysine N6-methyltransferase (MNXR3350_i), EC 2.1.1.43, 2.1.1.59, 2.1.1.60
   S-adenosyl-L-homocysteine + Protein N6,N6,N6-trimethyl-L-lysine <-> S-adenosyl-L-methionine + protein N6,N6-dimethyl-L-lysine  (intracellular)
   Genes: VSET2 or VSET1 or VSET3

7. S-adenosyl-L-methionine:cytochrome-c-L-lysine N6-methyltransferase (MNXR59727_i), EC 2.1.1.43, 2.1.1.59, 2.1.1.60
   S-adenosyl-L-homocysteine + protein N6,N6-dimethyl-L-lysine <-> S-adenosyl-L-methionine + Protein N6-methyl-L-lysine  (intracellular)
   Genes: VSET2 or VSET1 or VSET3

8. R03875 (MNXR59554_i), EC 2.1.1.43, 2.1.1.59, 2.1.1.60
   H(+) + S-adenosyl-L-homocysteine + Protein N6-methyl-L-lysine <-> S-adenosyl-L-methionine + Protein lysine  (intracellular)
   Genes: VSET2 or VSET1 or VSET3

9. 2-Oxoadipate:lipoamde 2-oxidoreductase(decarboxylating and acceptor-succinylating) (MNXR48472_i), EC 1.2.4.2
   2 H(+) + 2-oxoadipate(2-) + Enzyme N6-(lipoyl)lysine <-> CO(2) + [Dihydrolipoyllysine-residue succinyltransferase] S-glutaryldihydrolipoyllysine  (intracellular)
   Genes: ogd1

10. Glutaryl-CoA:dihydrolipoamide S-succinyltransferase (MNXR15077_i), EC 2.3.1.61
   dihydrolipoylprotein + glutaryl-CoA(5-) <-> CoA + [Dihydrolipoyllysine-residue succinyltransferase] S-glutaryldihydrolipoyllysine  (intracellular)
   Genes: ogd2

Genes: VOLCADRAFT_74021, VOLCADRAFT_75176, VOLCADRAFT_84837, VSET2, VSET1, VSET3, ogd1, VOLCADRAFT_73567, ogd2, VOLCADRAFT_104659, VOLCADRAFT_58804, VOLCADRAFT_92640, VOLCADRAFT_93927, VOLCADRAFT_93964